A KEGG organism pathway
Organism: Rhipicephalus sanguineus (brown dog tick) (Eukaryotes > Animals > other Arthropods > Chelicerates)
Projected from a reference pathway through KEGG orthologs, so not all of it need apply to this organism.

Reactions
Capecitabine (JAN/USP/INN) => 5'-Deoxy-5-fluorocytidine. Capecitabine + H2O <=> 5'-Deoxy-5-fluorocytidine + 1-Pentanol + CO2 (R08220, EC 3.1.1.1). Catalysed by carboxylesterase 1: 119382375.
5'-Deoxy-5-fluorocytidine => Doxifluridine (JP19/INN). 5'-Deoxy-5-fluorocytidine + H2O <=> 5'-Deoxy-5-fluorouridine + Ammonia (R08221, EC 3.5.4.5). Catalysed by cytidine deaminase: 119389354.
Fluorouracil (JP19/USP/INN) => 5,6-Dihydro-5-fluorouracil. 5-FU + NADPH + H+ <=> 5,6-Dihydro-5-fluorouracil + NADP+ (R08226, EC 1.3.1.2). Catalysed by dihydropyrimidine dehydrogenase (NADP+): su(r) (119404573).
5,6-Dihydro-5-fluorouracil => alpha-Fluoro-beta-ureidopropionic acid. 5,6-Dihydro-5-fluorouracil + H2O <=> alpha-Fluoro-beta-ureidopropionic acid (R08227, EC 3.5.2.2). Catalysed by dihydropyrimidinase: CRMP (119404727), 125756116.
alpha-Fluoro-beta-ureidopropionic acid => alpha-Fluoro-beta-alanine. alpha-Fluoro-beta-ureidopropionic acid + H2O <=> alpha-Fluoro-beta-alanine + CO2 + Ammonia (R08228, EC 3.5.1.6). Catalysed by beta-ureidopropionase: 119390315.
Fluorouracil (JP19/USP/INN) <=> 5-Fluorouridine. 5-FU + alpha-D-Ribose 1-phosphate <=> 5-Fluorouridine + Orthophosphate (R08229, EC 2.4.2.3). Catalysed by uridine phosphorylase: 119393153, 119394597, 119399967.
5-Fluorouridine => 5-Fluorouridine monophosphate. 5-Fluorouridine + ATP <=> 5-Fluorouridine monophosphate + ADP (R08232, EC 2.7.1.48). Catalysed by uridine kinase: l(2)k01209 (119371786), Uck (119390287).
5-Fluorouridine monophosphate => 5-Fluorouridine diphosphate. ATP + 5-Fluorouridine monophosphate <=> ADP + 5-Fluorouridine diphosphate (R11891, EC 2.7.4.14). Catalysed by UMP-CMP kinase: Dak1 (119405017).
5-Fluorouridine diphosphate => 5-Fluorodeoxyuridine diphosphate. 5-Fluorodeoxyuridine diphosphate + Thioredoxin disulfide + H2O <=> 5-Fluorouridine diphosphate + Thioredoxin (R11893, EC 1.17.4.1). Catalysed by ribonucleoside-diphosphate reductase subunit M1: RnrL (119382637); ribonucleoside-diphosphate reductase subunit M2: RnrS (119406836).
5-Fluorodeoxyuridine diphosphate => 5-Fluorodeoxyuridine triphosphate. ATP + 5-Fluorodeoxyuridine diphosphate <=> ADP + 5-Fluorodeoxyuridine triphosphate (R11895, EC 2.7.4.6). Catalysed by nucleoside-diphosphate kinase: nmdyn-D6 (119371669), 119383003, nmdyn-D7 (119385706), awd (119400386), 119400397.
5-Fluorodeoxyuridine triphosphate => 5-Fluorodeoxyuridine monophosphate. 5-Fluorodeoxyuridine triphosphate + H2O <=> 5-Fluorodeoxyuridine monophosphate + Diphosphate (R11896, EC 3.6.1.23). Catalysed by dUTP diphosphatase: dUTPase (119393654).
5-Fluorodeoxyuridine monophosphate => 5-Fluorodeoxyuridine diphosphate. ATP + 5-Fluorodeoxyuridine monophosphate <=> ADP + 5-Fluorodeoxyuridine diphosphate (R11892, EC 2.7.4.14). Catalysed by UMP-CMP kinase: Dak1.
5-Fluorouridine diphosphate => 5-Fluorouridine triphosphate. ATP + 5-Fluorouridine diphosphate <=> ADP + 5-Fluorouridine triphosphate (R11894, EC 2.7.4.6). Catalysed by nucleoside-diphosphate kinase: nmdyn-D6, 119383003, nmdyn-D7, awd, 119400397.
Floxuridine (USP/INN) => 5-Fluorodeoxyuridine monophosphate. 5-Fluorodeoxyuridine + ATP <=> 5-Fluorodeoxyuridine monophosphate + ADP (R08233, EC 2.7.1.21). Catalysed by thymidine kinase: 119399750.
Fluorouracil (JP19/USP/INN) => 5-Fluorouridine monophosphate. 5-FU + 5-Phospho-alpha-D-ribose 1-diphosphate <=> 5-Fluorouridine monophosphate + Diphosphate (R08231, EC 2.4.2.10). Catalysed by uridine monophosphate synthetase: r-l (119405655).
Mercaptopurine (INN) => 6-Methylmercaptopurine. 6-Mercaptopurine + S-Adenosyl-L-methionine <=> 6-Methylmercaptopurine + S-Adenosyl-L-homocysteine (R08236, EC 2.1.1.67). Catalysed by thiopurine S-methyltransferase: 119372214, 119374327, 119386511, 119395858, 119396004, 119397319, 119400542.
6-Methylmercaptopurine => 6-Methylthiopurine 5'-monophosphate ribonucleotide. 6-Methylmercaptopurine + 5-Phospho-alpha-D-ribose 1-diphosphate <=> 6-Methylthiopurine 5'-monophosphate ribonucleotide + Diphosphate (R08238, EC 2.4.2.8). Catalysed by hypoxanthine phosphoribosyltransferase: 119388197.
Mercaptopurine (INN) => 6-Thioinosine-5'-monophosphate. 6-Mercaptopurine + 5-Phospho-alpha-D-ribose 1-diphosphate <=> 6-Thioinosine-5'-monophosphate + Diphosphate (R08237, EC 2.4.2.8). Catalysed by hypoxanthine phosphoribosyltransferase: 119388197.
6-Thioinosine-5'-monophosphate => 6-Methylthiopurine 5'-monophosphate ribonucleotide. 6-Thioinosine-5'-monophosphate + S-Adenosyl-L-methionine <=> 6-Methylthiopurine 5'-monophosphate ribonucleotide + S-Adenosyl-L-homocysteine (R08239, EC 2.1.1.67). Catalysed by thiopurine S-methyltransferase: 119372214, 119374327, 119386511, 119395858, 119396004, 119397319, 119400542.
6-Thioinosine-5'-monophosphate => 6-Thioxanthine 5'-monophosphate. 6-Thioinosine-5'-monophosphate + NAD+ + H2O <=> 6-Thioxanthine 5'-monophosphate + NADH + H+ (R08240, EC 1.1.1.205). Catalysed by IMP dehydrogenase: 119376051, ras (119396551).
6-Thioxanthine 5'-monophosphate => 6-Thioguanosine monophosphate. 6-Thioxanthine 5'-monophosphate + ATP + L-Glutamine + H2O <=> 6-Thioguanosine monophosphate + AMP + Diphosphate + L-Glutamate (R08244, EC 6.3.5.2). Catalysed by GMP synthase (glutamine-hydrolysing): bur (119390378).
6-Thioguanosine monophosphate => 6-Methylthioguanosine monophosphate. 6-Thioguanosine monophosphate + S-Adenosyl-L-methionine <=> 6-Methylthioguanosine monophosphate + S-Adenosyl-L-homocysteine (R08246, EC 2.1.1.67). Catalysed by thiopurine S-methyltransferase: 119372214, 119374327, 119386511, 119395858, 119396004, 119397319, 119400542.
6-Mercaptopurine ribonucleoside triphosphate => 6-Thioinosine-5'-monophosphate. 6-Mercaptopurine ribonucleoside triphosphate + H2O <=> 6-Thioinosine-5'-monophosphate + Diphosphate (R08243, EC 3.6.1.66). Catalysed by XTP/dITP diphosphohydrolase: 119399614.
Tioguanine (INN) => 6-Thioguanosine monophosphate. Thioguanine + 5-Phospho-alpha-D-ribose 1-diphosphate <=> 6-Thioguanosine monophosphate + Diphosphate (R08245, EC 2.4.2.8). Catalysed by hypoxanthine phosphoribosyltransferase: 119388197.
N-Acetylisoniazid => Isonicotinic acid + Acetylhydrazine. N-Acetylisoniazid + H2O <=> Acetylhydrazine + Isonicotinic acid (R08249, EC 3.1.1.1). Catalysed by carboxylesterase 1: 119382375.
Hepatotoxins => R-S-Glutathione. Hepatotoxins + Glutathione <=> R-S-Glutathione (R11905, EC 2.5.1.18). Catalysed by glutathione S-transferase: 119371842, 119371843, 119372649, 119378635, 119390086, 119390088, 119390089, 119390090, 119390092, 119390094, 119390107, 119390764, 119390765, 119390766, 119390768, 119390769, 119390770, 119390771, 119390772, 119390773, 119390776, 119390912, 119391220, 119391226, 119391656, 119391659, 119391661, 119391842, 119391938, 119393382, 119393859, 119395564, 119395804, 119396329, 119396330, 119396819, 119396821, 119397813, 125756100.
Isoniazid (JP19/USP/INN) => Hydrazine + Isonicotinic acid. Isoniazid + H2O <=> Isonicotinic acid + Hydrazine (R08251, EC 3.1.1.1). Catalysed by carboxylesterase 1: 119382375.
Irinotecan (INN) => SN-38. Irinotecan + H2O <=> SN-38 + 1,4'-Bipiperidine-1'-carboxylic acid (R08255, EC 3.1.1.1). Catalysed by carboxylesterase 1: 119382375.
SN38 glucuronide => SN-38. SN38 glucuronide + H2O <=> SN-38 + D-Glucuronate (R08260, EC 3.2.1.31). Catalysed by beta-glucuronidase: 119388338.
NPC => SN-38. NPC + H2O <=> SN-38 + 4-Amino-1-piperidinecarboxylic acid (R08258, EC 3.1.1.1). Catalysed by carboxylesterase 1: 119382375.

This pathway is Drug metabolism - other enzymes - Rhipicephalus sanguineus (brown dog tick).
KEGG pathway rsan00983
Class: Metabolism > Xenobiotics biodegradation and metabolism
